Organism: Phytophthora palmivora. Proteins placed by automatic annotation (unreviewed entries).

Sub-pathway: sn-glycerol 3-phosphate from glycerol
Step 1 of 1: glycerol kinase (EC 2.7.1.30). Genes: PHPALM_7527 (A0A2P4YCG0)
  glycerol + ATP = sn-glycerol 3-phosphate + ADP + H(+) [RHEA:21644]

Pathway: glycerol degradation via glycerol kinase pathway (polyol metabolism) in Phytophthora palmivora.
